Organism: Candidatus Protofrankia datiscae. Proteins placed by automatic annotation (unreviewed entries).

Member: UDP-N-acetylglucosamine diphosphorylase (EC 2.7.7.23); glucosamine-1-phosphate N-acetyltransferase (EC 2.3.1.157). Genes: glmU (FsymDg_0741, F8AVS2)
  N-acetyl-alpha-D-glucosamine 1-phosphate + UTP + H(+) = UDP-N-acetyl-alpha-D-glucosamine + diphosphate [RHEA:13509]
  alpha-D-glucosamine 1-phosphate + acetyl-CoA = N-acetyl-alpha-D-glucosamine 1-phosphate + CoA + H(+) [RHEA:13725]

Pathway: LPS lipid A biosynthesis (bacterial outer membrane biogenesis) in Candidatus Protofrankia datiscae.
